Organism: Actinoplanes utahensis. Proteins placed by automatic annotation (unreviewed entries).

Other members. Genes: MB27_26830 (A0A0A6UH79)

Pathway: acetoin degradation (ketone degradation) in Actinoplanes utahensis.
